Organism: Zostera marina
Source: MapMan bin assignment (PLAZA 5.0)

Genes assigned to this bin (1):
- Zosma02g18480

MapMan bin: Protein biosynthesis > organelle machinery > plastidial ribosome > large ribosomal subunit proteome > component psPSRP5
Identifier: 17.7.2.1.32
Parent bin: Protein biosynthesis > organelle machinery > plastidial ribosome > large ribosomal subunit proteome
